Pathway: Teichoic acid biosynthesis - Yimella sp. cx-51
KEGG pathway yim00552
Organism: Yimella sp. cx-51 (Prokaryotes > Bacteria > Actinomycetota > Yimella)
Genes are placed on KEGG's reference pathway by orthology. The organism may not use every step.
Class: Metabolism > Glycan biosynthesis and metabolism

[Reactions]
- di-trans,poly-cis-Undecaprenyl diphosphate => di-trans,poly-cis-Undecaprenyl phosphate. di-trans,poly-cis-Undecaprenyl diphosphate + H2O <=> di-trans,poly-cis-Undecaprenyl phosphate + Orthophosphate (R05627, EC 3.6.1.27). Catalysed by undecaprenyl-diphosphatase: J5M86_09850.
- UDP-N-acetyl-D-glucosamine + di-trans,poly-cis-Undecaprenyl phosphate => N-Acetyl-alpha-D-glucosaminyl-diphospho-ditrans,octacis-undecaprenol. UDP-N-acetyl-D-glucosamine + di-trans,poly-cis-Undecaprenyl phosphate <=> N-Acetyl-alpha-D-glucosaminyl-diphospho-ditrans,octacis-undecaprenol + UMP (R12859, EC 2.7.8.33). Catalysed by UDP-GlcNAc:undecaprenyl-phosphate/decaprenyl-phosphate GlcNAc-1-phosphate transferase: J5M86_10505.
- CDP-glycerol + 4-O-[(2R)-1-Glycerophospho]-N-acetyl-beta-D-mannosaminyl-(1->4)-N-acetyl-alpha-D-glucosaminyl-diphospho-ditrans,octacis-undecaprenol => PolyGroP-WTA. n CDP-glycerol + 4-O-[(2R)-1-Glycerophospho]-N-acetyl-beta-D-mannosaminyl-(1->4)-N-acetyl-alpha-D-glucosaminyl-diphospho-ditrans,octacis-undecaprenol <=> n CMP + PolyGroP-WTA (R12861, EC 2.7.8.12). Catalysed by CDP-glycerol glycerophosphotransferase: J5M86_04230, J5M86_04235.

[Other genes on the map]
- J5M86_01180: LCP family protein [K01005; EC 2.7.8.-]
